Organism: Grimontia marina. Proteins placed by automatic annotation (unreviewed entries).

Sub-pathway: sulfite from sulfate
Step 1 of 3: sulfate adenylyltransferase (EC 2.7.7.4). Genes: cysN_1 (GMA8713_00589, A0A128EV42), cysD_1 (GMA8713_00588, A0A128EV62), cysD_2 (GMA8713_02708, A0A128F9Q2), cysN_2 (GMA8713_02707, A0A128FAM7)
  sulfate + ATP + H(+) = adenosine 5'-phosphosulfate + diphosphate [RHEA:18133]
Step 2 of 3: adenylyl-sulfate kinase (EC 2.7.1.25). Genes: cysC (GMA8713_02705, A0A128FAJ9)
  adenosine 5'-phosphosulfate + ATP = 3'-phosphoadenylyl sulfate + ADP + H(+) [RHEA:24152]
Step 3 of 3: phosphoadenylyl-sulfate reductase (thioredoxin) (EC 1.8.4.8). Genes: cysH (GMA8713_02726, A0A128F9V9)
  [thioredoxin]-disulfide + sulfite + adenosine 3',5'-bisphosphate + 2 H(+) = [thioredoxin]-dithiol + 3'-phosphoadenylyl sulfate [RHEA:11724]

Sub-pathway: hydrogen sulfide from sulfite (NADPH route)
Step 1 of 1: assimilatory sulfite reductase (NADPH) (EC 1.8.1.2). Genes: cysJ_1 (GMA8713_02728, A0A128F9Y0), cysI (GMA8713_02727, A0A128FAS6)
  hydrogen sulfide + 3 NADP(+) + 3 H2O = sulfite + 3 NADPH + 4 H(+) [RHEA:13801]

Pathway: hydrogen sulfide biosynthesis (sulfur metabolism) in Grimontia marina.
